# Cell division > cell cycle organisation > cell cycle control > MuvB/DREAM regulatory complexes

Organism: Spirodela polyrhiza
Source: MapMan bin assignment (MapMan store resource 545)

Cell division > cell cycle organisation > cell cycle control > MuvB/DREAM regulatory complexes > component ALY (1):
- spipo25g0001600

Cell division > cell cycle organisation > cell cycle control > MuvB/DREAM regulatory complexes > component LIN52-like (2):
spipo16g0022900, spipo1g0056800

Cell division > cell cycle organisation > cell cycle control > MuvB/DREAM regulatory complexes > component TCX5/6 (2):
- spipo26g0003700
- spipo8g0042400

Cell division > cell cycle organisation > cell cycle control > MuvB/DREAM regulatory complexes > E2F-DP dimer (3):
spipo11g0055400, spipo1g0063200, spipo2g0120300

Identifier: 13.2.1.9
Parent bin: Cell division > cell cycle organisation > cell cycle control
Child terms with annotated genes: Cell division > cell cycle organisation > cell cycle control > MuvB/DREAM regulatory complexes > component ALY (1); Cell division > cell cycle organisation > cell cycle control > MuvB/DREAM regulatory complexes > component LIN52-like (2); Cell division > cell cycle organisation > cell cycle control > MuvB/DREAM regulatory complexes > component TCX5/6 (2); Cell division > cell cycle organisation > cell cycle control > MuvB/DREAM regulatory complexes > E2F-DP dimer (3)
